# Arginine biosynthesis - Roseateles sp. DAIF2
KEGG pathway kia00220
Organism: Roseateles sp. DAIF2 (Prokaryotes > Bacteria > Betaproteobacteria > Roseateles)
Derived from the reference map by orthology, which does not show that the pathway is active here.
Class: Metabolism > Amino acid metabolism

Ornithine biosynthesis, glutamate => ornithine (module M00028, complete in this genome):
1. L-Glutamate => N-Acetyl-L-glutamate. Acetyl-CoA + L-Glutamate <=> CoA + N-Acetyl-L-glutamate (R00259, EC 2.3.1.1). Catalysed by glutamate N-acetyltransferase / amino-acid N-acetyltransferase: argJ (G8A07_21395); amino-acid N-acetyltransferase: argA (G8A07_19235); N-acetylglutamate synthase: G8A07_20035.
2. N-Acetyl-L-glutamate => N-Acetyl-L-glutamate 5-phosphate. ATP + N-Acetyl-L-glutamate <=> ADP + N-Acetyl-L-glutamate 5-phosphate (R02649, EC 2.7.2.8). Catalysed by acetylglutamate kinase: argB (G8A07_21555).
3. N-Acetyl-L-glutamate 5-phosphate => N-Acetyl-L-glutamate 5-semialdehyde. N-Acetyl-L-glutamate 5-semialdehyde + Orthophosphate + NADP+ <=> N-Acetyl-L-glutamate 5-phosphate + NADPH + H+ (R03443, EC 1.2.1.38). Catalysed by N-acetyl-gamma-glutamyl-phosphate reductase: argC (G8A07_00535).
4. N-Acetyl-L-glutamate 5-semialdehyde => N-Acetylornithine. N-Acetylornithine + 2-Oxoglutarate <=> N-Acetyl-L-glutamate 5-semialdehyde + L-Glutamate (R02283, EC 2.6.1.11). Catalysed by acetylornithine/N-succinyldiaminopimelate aminotransferase: G8A07_14920, G8A07_17680.
5. N-Acetylornithine <=> L-Ornithine. N-Acetylornithine + L-Glutamate <=> L-Ornithine + N-Acetyl-L-glutamate (R02282, EC 2.3.1.35). Catalysed by glutamate N-acetyltransferase / amino-acid N-acetyltransferase: argJ.

Arginine biosynthesis, ornithine => arginine (module M00844, complete in this genome):
1. Carbamoyl phosphate + L-Ornithine => L-Citrulline. Carbamoyl phosphate + L-Ornithine <=> Orthophosphate + L-Citrulline (R01398, EC 2.1.3.3). Catalysed by ornithine carbamoyltransferase: argF (G8A07_17685).
2. L-Citrulline + L-Aspartate => N-(L-Arginino)succinate. ATP + L-Citrulline + L-Aspartate <=> AMP + Diphosphate + N-(L-Arginino)succinate (R01954, EC 6.3.4.5). Catalysed by argininosuccinate synthase: argG (G8A07_01290).
3. N-(L-Arginino)succinate => L-Arginine + Fumarate. N-(L-Arginino)succinate <=> Fumarate + L-Arginine (R01086, EC 4.3.2.1). Catalysed by argininosuccinate lyase: argH (G8A07_18565).

Ornithine-ammonia cycle (module M00978, partly present):
1. Ammonia => L-Glutamine. ATP + L-Glutamate + Ammonia <=> ADP + Orthophosphate + L-Glutamine (R00253, EC 6.3.1.2). Catalysed by glutamine synthetase: G8A07_16360.
2. L-Glutamine => Carbamoyl phosphate. 2 ATP + L-Glutamine + HCO3- + H2O <=> 2 ADP + Orthophosphate + L-Glutamate + Carbamoyl phosphate (R00575, EC 6.3.5.5). Catalysed by carbamoyl-phosphate synthase large subunit: carB (G8A07_17055); carbamoyl-phosphate synthase small subunit: carA (G8A07_17060).
3. Carbamoyl phosphate => L-Citrulline. Reaction R01398 (argF), as in step 1 of module M00844.
4. L-Citrulline => N-(L-Arginino)succinate. Reaction R01954 (argG), as in step 2 of module M00844.
5. N-(L-Arginino)succinate => L-Arginine. Reaction R01086 (argH), as in step 3 of module M00844.
6. L-Arginine => CO2 + Ammonia. Reaction R13308. No gene is listed for this step.

Further reactions:
  L-Arginine => L-Ornithine + Urea. L-Arginine + H2O <=> L-Ornithine + Urea (R00551, EC 3.5.3.1). Catalysed by arginase: G8A07_10195, rocF (G8A07_20445).
  L-Glutamate <=> Ammonia. L-Glutamate + NAD+ + H2O <=> 2-Oxoglutarate + Ammonia + NADH + H+ (R00243, EC 1.4.1.3). Catalysed by glutamate dehydrogenase (NAD(P)+): G8A07_27565.
  L-Glutamate <=> Ammonia. L-Glutamate + NADP+ + H2O <=> 2-Oxoglutarate + Ammonia + NADPH + H+ (R00248, EC 1.4.1.3). Catalysed by glutamate dehydrogenase (NAD(P)+): G8A07_27565.
  L-Glutamine => Ammonia. L-Glutamine + H2O <=> L-Glutamate + Ammonia (R00256, EC 6.3.5.5). Catalysed by carbamoyl-phosphate synthase large subunit: carB; carbamoyl-phosphate synthase small subunit: carA.
  Urea => Ammonia + HCO3-. Urea + 2 H2O <=> HCO3- + 2 Ammonia (R13420, EC 3.5.1.5). Catalysed by urease subunit alpha: ureC (G8A07_21370); urease subunit beta: G8A07_21365; urease subunit gamma: ureA (G8A07_21355).
  2-Oxoglutarate => L-Glutamate. L-Alanine + 2-Oxoglutarate <=> Pyruvate + L-Glutamate (R00258, EC 2.6.1.2). Catalysed by alanine-synthesizing transaminase: G8A07_17860.

Modules complete in this genome:
  Ornithine biosynthesis, glutamate => ornithine (M00028)
  Arginine biosynthesis, ornithine => arginine (M00844)
